A KEGG organism pathway
Organism: Neophocaena asiaeorientalis asiaeorientalis (Yangtze finless porpoise) (Eukaryotes > Animals > Mammals > Artiodactyla)
Projected from a reference pathway through KEGG orthologs, so not all of it need apply to this organism.

[Interactions and regulation (reference wiring, genes placed by orthology)]
  GRM7 activates GNAI2 group (GNAI2, GNAI1, GNAI3, GNAO1, GNB1, GNB2, GNB3, GNB4, GNB5, GNG2, GNG3, GNG4, GNG5, GNG7, GNG8, GNG10, GNG11, GNG12, GNG13, GNGT1, GNGT2).
  GNAI2 group activates KCNJ3.
  GNAI2 group inhibits ADCY1 group (ADCY1, ADCY2, ADCY3, ADCY4, ADCY5, ADCY6, ADCY7, ADCY8, ADCY9) and CACNA1A.
  ADCY1 group activates 3',5'-Cyclic AMP.
  3',5'-Cyclic AMP activates PRKACA/PRKACB.
  KCNJ3 inhibits CACNA1A.
  LZTS3 binds SHANK3/SHANK2/SHANK1.
  SHANK3/SHANK2/SHANK1 binds HOMER1/HOMER2/HOMER3.
  HOMER1/HOMER2/HOMER3 binds HOMER1/HOMER2/HOMER3.
  HOMER1/HOMER2/HOMER3 binds GRM1/GRM5.
  GRM1/GRM5 activates GRIN1 group (GRIN1, GRIN2A, GRIN2B, GRIN2C, GRIN2D, GRIN3A, GRIN3B), TRPC1, 112395611 [GNAQ] and 112402955 [GNAS]/112402987 [GNAS].
  GRM1/GRM5 binds HOMER1/HOMER2/HOMER3.
  GRM1/GRM5 binds NCDN.
  GRIN1 group binds DLG4.
  DLG4 binds DLGAP1.
  DLGAP1 binds SHANK3/SHANK2/SHANK1.
  112402955 [GNAS]/112402987 [GNAS] activates ADCY1 group.
  ADCY1 group activates L-Glutamine.
  L-Glutamine activates PRKACA/PRKACB.
  112395611 [GNAQ] activates PLCB2 group (PLCB2, PLCB3, PLCB1, PLCB4).
  PLCB2 group activates D-myo-Inositol 1,4,5-trisphosphate and Diacylglycerol.
  Diacylglycerol activates PRKCA/PRKCB/PRKCG.
  PRKCA/PRKCB/PRKCG activates PLA2G4E group (PLA2G4E, PLA2G4F, PLA2G4D, PLA2G4A, 112391147 [PLA2G4]), PLD1/PLD2 and MAPK3/MAPK1.
  D-myo-Inositol 1,4,5-trisphosphate activates ITPR1/ITPR2/ITPR3.
  HOMER1/HOMER2/HOMER3 binds ITPR1/ITPR2/ITPR3.
  PPP3CA group (PPP3CA, PPP3CB, PPP3CC, PPP3R2) activates GRM1/GRM5.
  L-Glutamate activates GRM5, GRM3, GRM4/GRM8, GRM2/GRM3, GRIK1 group (GRIK1, GRIK2, GRIK3, GRIK4, GRIK5), GRIA1 group (GRIA1, GRIA2, GRIA3, GRIA4), GRIN1 group, GRM1/GRM5, GRM4/GRM6 and GRM7/GRM8.
  GRM2/GRM3 activates GNAI2 group and GRK3/GRK2.
  GRM4/GRM8 activates GNAI2 group.
  GRM2/GRM3 activates GNAI1 group (GNAI2, GNAI1, GNAI3, GNAO1).
  GNAI1 group inhibits ADCY1 group.
  GRM7/GRM8 activates GNAI1 group.
  GRM4/GRM6 activates GNAI1 group.
  Calcium cation activates PRKCA/PRKCB/PRKCG.

[Genes]
  GRK3 (112397265): beta-adrenergic receptor kinase 2 [K00910; EC 2.7.11.15]
  GRK2 (112402130): beta-adrenergic receptor kinase 1 isoform X1 [K00910; EC 2.7.11.15]
  PLD1 (112392372): phospholipase D1 isoform X1 [K01115; EC 3.1.4.4]
  PLD2 (112394504): phospholipase D2 [K01115; EC 3.1.4.4]
  GLS (112392138): glutaminase [K01425; EC 3.5.1.2]
  GLS2 (112394275): glutaminase [K01425; EC 3.5.1.2]
  GLUL (112408981): glutamine synthetase isoform X1 [K01915; EC 6.3.1.2]
  PRKCA (112410312): protein kinase C alpha type [K02677; EC 2.7.11.13]
  CACNA1A (112414738): voltage-dependent calcium channel P/Q type alpha-1A [K04344]
  PRKACA (112414741): cAMP-dependent protein kinase catalytic subunit alpha [K04345; EC 2.7.11.11]
  PRKACB (112415075): cAMP-dependent protein kinase catalytic subunit beta isoform X1 [K04345; EC 2.7.11.11]
  GNG12 (112392790): guanine nucleotide-binding protein G(I)/G(S)/G(O) subunit gamma-12 [K04347]
  PPP3CA (112393713): serine/threonine-protein phosphatase 2B catalytic subunit alpha isoform [K04348; EC 3.1.3.16]
  PPP3CB (112396846): serine/threonine-protein phosphatase 2B catalytic subunit beta isoform isoform X1 [K04348; EC 3.1.3.16]
  PPP3CC (112401437): serine/threonine-protein phosphatase 2B catalytic subunit gamma isoform isoform X1 [K04348; EC 3.1.3.16]
  MAPK3 (112399342): mitogen-activated protein kinase 3 [K04371; EC 2.7.11.24]
  MAPK1 (112412232): mitogen-activated protein kinase 1 [K04371; EC 2.7.11.24]
  GNAO1 (112403775): LOW QUALITY PROTEIN: guanine nucleotide-binding protein G(o) subunit alpha [K04534]
  GNB1 (112409899): guanine nucleotide-binding protein G(I)/G(S)/G(T) subunit beta-1 [K04536]
  GNB2 (112399926): guanine nucleotide-binding protein G(I)/G(S)/G(T) subunit beta-2 [K04537]
  GNB4 (112406364): guanine nucleotide-binding protein subunit beta-4 isoform X1 [K04538]
  GNB5 (112405787): guanine nucleotide-binding protein subunit beta-5 isoform X1 [K04539]
  GNG3 (112402139): guanine nucleotide-binding protein G(I)/G(S)/G(O) subunit gamma-3 [K04540]
  GNG4 (112410724): guanine nucleotide-binding protein G(I)/G(S)/G(O) subunit gamma-4 [K04541]
  GNG5 (112415074): guanine nucleotide-binding protein G(I)/G(S)/G(O) subunit gamma-5 isoform X1 [K04542]
  GNG7 (112396396): guanine nucleotide-binding protein G(I)/G(S)/G(O) subunit gamma-7 [K04543]
  GNG8 (112415625): guanine nucleotide-binding protein G(I)/G(S)/G(O) subunit gamma-8 [K04544]
  GNG10 (112391353): guanine nucleotide-binding protein G(I)/G(S)/G(O) subunit gamma-10 [K04545]
  GNG11 (112414544): guanine nucleotide-binding protein G(I)/G(S)/G(O) subunit gamma-11 isoform X1 [K04546]
  GNG13 (112409571): guanine nucleotide-binding protein G(I)/G(S)/G(O) subunit gamma-13 [K04547]
  GNGT1 (112414575): guanine nucleotide-binding protein G(T) subunit gamma-T1 [K04548]
  GNGT2 (112398559): guanine nucleotide-binding protein G(I)/G(S)/G(O) subunit gamma-T2 [K04549]
  GRM1 (112401627): metabotropic glutamate receptor 1 isoform X1 [K04603]
  GRM5 (112410930): LOW QUALITY PROTEIN: metabotropic glutamate receptor 5 [K04604]
  GRM2 (112400596): metabotropic glutamate receptor 2 [K04605]
  GRM3 (112395334): metabotropic glutamate receptor 3 isoform X1 [K04606]
  GRM4 (112413929): metabotropic glutamate receptor 4 isoform X1 [K04607]
  GRM6 (112412808): metabotropic glutamate receptor 6 [K04608]
  GRM7 (112396786): metabotropic glutamate receptor 7 [K04609]
  GRM8 (112408197): metabotropic glutamate receptor 8 [K04610]
  GNAI2 (112394627): guanine nucleotide-binding protein G(i) subunit alpha-2 [K04630]
  GNAI1 (112395048): guanine nucleotide-binding protein G(i) subunit alpha-1 [K04630]
  GNAI3 (112397853): guanine nucleotide-binding protein G(k) subunit alpha [K04630]
  112402955: guanine nucleotide-binding protein G(s) subunit alpha isoforms XLas-like [K04632]
  112402987: neuroendocrine secretory protein 55-like [K04632]
  112395611: guanine nucleotide-binding protein G(q) subunit alpha [K04634]
  CACNA1C (112391637): voltage-dependent L-type calcium channel subunit alpha-1C isoform X1 [K04850]
  CACNA1D (112400535): voltage-dependent L-type calcium channel subunit alpha-1D isoform X1 [K04851]
  ITPR1 (112400978): inositol 1,4,5-trisphosphate receptor type 1 isoform X1 [K04958]
  ITPR2 (112391770): inositol 1,4,5-trisphosphate receptor type 2 isoform X1 [K04959]
  ITPR3 (112414026): inositol 1,4,5-trisphosphate receptor type 3 [K04960]
  TRPC1 (112415902): transient receptor potential cation channel subfamily C member 1 [K04964]
  KCNJ3 (112393594): potassium inwardly-rectifying channel subfamily J member 3 [K04997]
  GRIA1 (112409808): glutamate receptor 1 [K05197]
  GRIA2 (112400406): glutamate receptor 2 [K05198]
  GRIA3 (112401117): glutamate receptor 3 [K05199]
  GRIA4 (112415743): glutamate receptor 4 [K05200]
  GRIK1 (112404786): glutamate receptor, ionotropic kainate 1 [K05201]
  GRIK2 (112395825): glutamate receptor, ionotropic kainate 2 [K05202]
  GRIK3 (112395536): glutamate receptor, ionotropic kainate 3 [K05203]
  GRIK4 (112411048): glutamate receptor, ionotropic kainate 4 [K05204]
  GRIK5 (112415514): glutamate receptor, ionotropic kainate 5 [K05205]
  GRIN1 (112411379): LOW QUALITY PROTEIN: glutamate receptor ionotropic, NMDA 1 [K05208]
  GRIN2A (112409459): glutamate receptor ionotropic, NMDA 2A isoform X1 [K05209]
  GRIN2B (112391785): glutamate receptor ionotropic, NMDA 2B [K05210]
  GRIN2C (112410166): glutamate receptor ionotropic, NMDA 2C [K05211]
  GRIN2D (112415322): glutamate receptor ionotropic, NMDA 2D [K05212]
  GRIN3A (112392663): glutamate receptor ionotropic, NMDA 3A [K05213]
  GRIN3B (112396309): glutamate receptor ionotropic, NMDA 3B [K05214]
  SLC1A1 (112392543): solute carrier family 1 (neuronal/epithelial high affinity glutamate transporter), member 1 [K05612]
  SLC1A2 (112404558): solute carrier family 1 (glial high affinity glutamate transporter), member 2 [K05613]
  SLC1A3 (112405986): excitatory amino acid transporter 1 [K05614]
  SLC1A6 (112414883): solute carrier family 1 (high affinity glutamate/aspartate transporter), member 6 [K05617]
  SLC1A7 (112395868): solute carrier family 1 (glutamate transporter), member 7 [K05618]
  PLCB2 (112391181): 1-phosphatidylinositol 4,5-bisphosphate phosphodiesterase beta-2 isoform X1 [K05858; EC 3.1.4.11]
  PLCB3 (112402291): 1-phosphatidylinositol 4,5-bisphosphate phosphodiesterase beta-3 [K05858; EC 3.1.4.11]
  PLCB1 (112412530): 1-phosphatidylinositol 4,5-bisphosphate phosphodiesterase beta-1 [K05858; EC 3.1.4.11]
  PLCB4 (112412538): 1-phosphatidylinositol 4,5-bisphosphate phosphodiesterase beta-4 [K05858; EC 3.1.4.11]
  PPP3R2 (112392624): LOW QUALITY PROTEIN: calcineurin subunit B type 2 [K06268]
  GNB3 (112391810): guanine nucleotide-binding protein G(I)/G(S)/G(T) subunit beta-3 isoform X1 [K07825]
  GNG2 (112392854): guanine nucleotide-binding protein G(I)/G(S)/G(O) subunit gamma-2 isoform X1 [K07826]
  ADCY1 (112400149): adenylate cyclase type 1 [K08041; EC 4.6.1.1]
  ADCY2 (112404518): adenylate cyclase type 2 [K08042; EC 4.6.1.1]
  ADCY3 (112412774): adenylate cyclase type 3 isoform X1 [K08043; EC 4.6.1.1]
  ADCY4 (112405010): adenylate cyclase type 4 isoform X1 [K08044; EC 4.6.1.1]
  ADCY5 (112407274): LOW QUALITY PROTEIN: adenylate cyclase type 5 [K08045; EC 4.6.1.1]
  ADCY6 (112394265): adenylate cyclase type 6 [K08046; EC 4.6.1.1]
  ADCY7 (112401228): adenylate cyclase type 7 isoform X1 [K08047; EC 4.6.1.1]
  ADCY8 (112397114): adenylate cyclase type 8 [K08048; EC 4.6.1.1]
  ADCY9 (112409457): adenylate cyclase type 9 [K08049; EC 4.6.1.1]
  DLG4 (112390406): discs large protein 4 [K11828]
  SLC17A8 (112403722): MFS transporter, ACS family, solute carrier family 17 (sodium-dependent inorganic phosphate cotransporter), member 6/7/8 [K12302]
  SLC17A6 (112412918): MFS transporter, ACS family, solute carrier family 17 (sodium-dependent inorganic phosphate cotransporter), member 6/7/8 [K12302]
  SLC17A7 (112415567): MFS transporter, ACS family, solute carrier family 17 (sodium-dependent inorganic phosphate cotransporter), member 6/7/8 [K12302]
  SLC38A3 (112394909): solute carrier family 38 (sodium-coupled neutral amino acid transporter), member 3 [K13576]
  SLC38A2 (112394242): solute carrier family 38 (sodium-coupled neutral amino acid transporter), member 2 [K14207]
  SLC38A1 (112394243): solute carrier family 38 (sodium-coupled neutral amino acid transporter), member 1 [K14990]
  DLGAP1 (112409050): discs, large-associated protein 1 [K15008]
  SHANK3 (112394594): SH3 and multiple ankyrin repeat domains protein [K15009]
  SHANK2 (112402401): SH3 and multiple ankyrin repeat domains protein [K15009]
  SHANK1 (112415304): SH3 and multiple ankyrin repeat domains protein [K15009]
  HOMER1 (112406745): homer protein homolog 1 isoform X1 [K15010]
  HOMER2 (112414187): homer protein homolog 2 isoform X1 [K15010]
  HOMER3 (112414903): homer protein homolog 3 [K15010]
  112391147: cytosolic phospholipase A2 beta-like isoform X1 [K16342; EC 3.1.1.4]
  PLA2G4E (112391280): cytosolic phospholipase A2 epsilon [K16342; EC 3.1.1.4]
  PLA2G4F (112391289): cytosolic phospholipase A2 zeta isoform X1 [K16342; EC 3.1.1.4]
  PLA2G4D (112391290): cytosolic phospholipase A2 delta [K16342; EC 3.1.1.4]
  PLA2G4A (112403548): cytosolic phospholipase A2 [K16342; EC 3.1.1.4]
  PRKCB (112399411): protein kinase C beta type isoform X1 [K19662; EC 2.7.11.13]
  PRKCG (112397907): protein kinase C gamma type [K19663; EC 2.7.11.13]
  LZTS3 (112398509): leucine zipper putative tumor suppressor 3 [K26472]
  NCDN (112395494): neurochondrin [K27819]

Name of this pathway: Glutamatergic synapse - Neophocaena asiaeorientalis asiaeorientalis (Yangtze finless porpoise)
KEGG pathway nasi04724
Class: Organismal Systems > Nervous system
